LPS lipid A biosynthesis in Streptomyces antimycoticus

Class: Bacterial outer membrane biogenesis. Proteins placed by automatic annotation (unreviewed entries).

Member: UDP-N-acetylglucosamine diphosphorylase (EC 2.7.7.23); glucosamine-1-phosphate N-acetyltransferase (EC 2.3.1.157). Genes: glmU (SANT12839_058570, A0A4D4K7S2)
  N-acetyl-alpha-D-glucosamine 1-phosphate + UTP + H(+) = UDP-N-acetyl-alpha-D-glucosamine + diphosphate [RHEA:13509]
  alpha-D-glucosamine 1-phosphate + acetyl-CoA = N-acetyl-alpha-D-glucosamine 1-phosphate + CoA + H(+) [RHEA:13725]
